# Proteasome - Galleria mellonella (greater wax moth)
KEGG pathway gmw03050
Organism: Galleria mellonella (greater wax moth) (Eukaryotes > Animals > Insects > Lepidoptera)
The steps and any description are KEGG's general ones. This genome's genes are matched to them by orthology.
Only part of this genome's gene assignments is listed here.
Class: Genetic Information Processing > Folding, sorting and degradation

The proteasome is a protein-destroying apparatus involved in many essential cellular functions, such as regulation of cell cycle, cell differentiation, signal transduction pathways, antigen processing for appropriate immune responses, stress signaling, inflammatory responses, and apoptosis. It is capable of degrading a variety of cellular proteins in a rapid and timely fashion and most substrate proteins are modified by ubiquitin before their degradation by the proteasome. The proteasome is a large protein complex consisting of a proteolytic core called the 20S particle and ancillary factors that regulate its activity in various ways. The most common form is the 26S proteasome containing one 20S core particle and two 19S regulatory particles that enable the proteasome to degrade ubiquitinated proteins by an ATP-dependent mechanism. Another form is the immunoproteasome containing two 11S regulatory particles, PA28 alpha and PA28 beta, which are induced by interferon gamma under the conditions of intensified immune response. Other regulatory particles include PA28 gamma and PA200. Although PA28 gamma also belongs to a family of activators of the 20S proteasome, it is localized within the nucleus and forms a homoheptamer. PA28 gamma has been implicated in the regulation of cell cycle progression and apoptosis. PA200 has been identified as a large nuclear protein that stimulates proteasomal hydrolysis of peptides.

## Genes
Prosalpha6 (113521025): proteasome subunit alpha type-1-like [K02725; EC 3.4.25.1]
Prosalpha2 (113510133): 20S proteasome subunit alpha 2 [K02726; EC 3.4.25.1]
Prosalpha7 (113515817): 20S proteasome subunit alpha 7 [K02727; EC 3.4.25.1]
Prosalpha3 (113521633): 20S proteasome subunit alpha 3 [K02728; EC 3.4.25.1]
Prosalpha5 (113509383): 20S proteasome subunit alpha 5 [K02729; EC 3.4.25.1]
113509939: 20S proteasome subunit alpha 1 [K02730; EC 3.4.25.1]
Prosbeta6 (113521658): 20S proteasome subunit beta 6 [K02732; EC 3.4.25.1]
Prosbeta3 (113510623): 20S proteasome subunit beta 3 [K02735; EC 3.4.25.1]
Prosbeta7 (113511447): 20S proteasome subunit beta 7 [K02736; EC 3.4.25.1]
Prosbeta5 (113511037): 20S proteasome subunit beta 5 [K02737; EC 3.4.25.1]
Prosbeta1 (113522638): 20S proteasome subunit beta 1 [K02738; EC 3.4.25.1]
Prosbeta2 (113516726): 20S proteasome subunit beta 2 [K02739; EC 3.4.25.1]
Rpn1 (113520486): 26S proteasome regulatory subunit N1 [K03028]
Rpn10 (113520030): 26S proteasome regulatory subunit N10 [K03029]
Rpn11 (113516034): 26S proteasome non-ATPase regulatory subunit 14 [K03030]
Rpn2 (113513071): 26S proteasome regulatory subunit N2 [K03032]
Rpn3 (113516927): 26S proteasome regulatory subunit N3 [K03033]
Rpn5 (113512068): 26S proteasome regulatory subunit N5 [K03035]
Rpn6 (113520528): 26S proteasome regulatory subunit N6 [K03036]
Rpn7 (113516687): 26S proteasome regulatory subunit N7 [K03037]
Rpn8 (113516945): 26S proteasome regulatory subunit N8 [K03038]
Rpn9 (113514442): 26S proteasome regulatory subunit N9 [K03039]
Rpt1 (113516049): 26S proteasome regulatory subunit T1 [K03061]
Rpt2 (113519631): 26S proteasome regulatory subunit T2 [K03062]
Rpt3 (113512831): 26S proteasome regulatory subunit T3 [K03063]
Rpt4 (113514203): 26S proteasome regulatory subunit T4 [K03064]
Rpt5 (113509233): 26S proteasome regulatory subunit T5 [K03065]
Rpt6 (113511059): 26S proteasome regulatory subunit T6 [K03066]
Rpn13 (113518175): 26S proteasome regulatory subunit N13 [K06691]
113511125: 26S proteasome regulatory subunit N4 [K06693]
REG (113520613): proteasome activator complex subunit 3 isoform X1 [K06698]
113519800: proteasome activator subunit 4 [K06699]
PI31 (113518320): proteasome inhibitor PI31 subunit [K06700]
Pomp (113523339): proteasome maturation protein [K11599]
